Aminobenzoate degradation in Shewanella putrefaciens (strain CN-32 / ATCC BAA-453)
Subsystem of Path2Models BMID000000141280, a genome-scale metabolic model of Shewanella putrefaciens (strain CN-32 / ATCC BAA-453). It holds 4 reactions and 9 genes.
The model assigns no subsystems; reactions are grouped by the KEGG pathway of their KEGG reaction, so a group may be only a fragment of its pathway. Arrows are two-way because the pipeline did not curate directions.

- H2O + crotonoyl-CoA(4-) <-> (S)-3-hydroxybutanoyl-CoA(4-) in the intracellular. (S)-3-Hydroxybutanoyl-CoA hydro-lyase (EC 4.2.1.-, 4.2.1.116, 4.2.1.17, 4.2.1.55), encoded by Sputcn32_0013 or Sputcn32_2459 or MetaCyc_GHAP_779_MONOMER or MetaCyc_GHAP_1425_MONOMER or MetaCyc_GHAP_1761_MONOMER.
- H2O + 4-nitrophenyl phosphate <-> H(+) + 4-nitrophenolate + phosphate in the intracellular. 4-Nitrophenyl phosphate phosphohydrolase (EC 3.1.3.1, 3.1.3.2, 3.1.3.41), encoded by Sputcn32_3163 or Sputcn32_3184.
- H2O + Benzoyl phosphate <-> 2 H(+) + benzoate + phosphate in the intracellular. Benzoyl phosphate phosphohydrolase (EC 3.6.1.7), encoded by Sputcn32_2160.
- H2O + benzamide <-> NH4(+) + benzoate in the intracellular. Acylamide aminohydrolase (EC 3.5.1.13, 3.5.1.4, 3.5.5.1), encoded by Sputcn32_2761.